Organism: Shimia aestuarii. Proteins placed by automatic annotation (unreviewed entries).

Other members. Genes: SAMN04488042_101530 (A0A1I4ICF0)

Pathway: L-phenylalanine degradation (amino-acid degradation) in Shimia aestuarii.
